MapMan bin: Solute transport > carrier-mediated transport > APC superfamily > metal cation transporter (NRAMP)
Species: Carpinus fangiana
Database: MapMan bin assignment (PLAZA 5.0)
Identifier: 24.2.3.10
Parent bin: Solute transport > carrier-mediated transport > APC superfamily

Genes assigned to this bin (5):
Cfa017884, Cfa006864, Cfa004082, Cfa001883, Cfa018562
